A KEGG organism pathway
Organism: Phalacrocorax aristotelis (European shag) (Eukaryotes > Animals > Birds > other Neoaves)
The steps and any description are KEGG's general ones. This genome's genes are matched to them by orthology.
Only part of this genome's gene assignments is listed here.

## Reaction sequence 1
(1) Starch => D-Glucose 1-phosphate. Starch + Orthophosphate <=> Amylose + D-Glucose 1-phosphate (R02111, EC 2.4.1.1). Catalysed by glycogen phosphorylase: PYGB (142055090), PYGL (142062212); glycogen debranching enzyme: AGL (142059392).
(2) D-Glucose 1-phosphate <=> D-Glucose 6-phosphate (R08639, EC 5.4.2.2). Catalysed by phosphoglucomutase: PGM1 (142059082).

## Further reactions
- D-Glucose 1-phosphate => UDP-glucose. UTP + D-Glucose 1-phosphate <=> Diphosphate + UDP-glucose (R00289, EC 2.7.7.9). Catalysed by UTP--glucose-1-phosphate uridylyltransferase: UGP2 (142055018).
- UDP-glucose => Amylose. UDP-glucose + Amylose <=> UDP + Amylose (R00292, EC 2.4.1.11). Catalysed by glycogen synthase: GYS2 (142066453).
- D-Glucose => D-Glucose 6-phosphate. ATP + D-Glucose <=> ADP + D-Glucose 6-phosphate (R00299, EC 2.7.1.1, 2.7.1.2). Catalysed by hexokinase: 142064593; glucokinase: GCK (142068164).
- D-Glucose 6-phosphate => D-Glucose. D-Glucose 6-phosphate + H2O <=> D-Glucose + Orthophosphate (R00303, EC 3.1.3.9). Catalysed by glucose-6-phosphatase: G6PC2 (142057417), G6PC3 (142068027), G6PC1 (142068080).
- D-Glucose 6-phosphate <=> D-Fructose 6-phosphate (R00771, EC 5.3.1.9). Catalysed by glucose-6-phosphate isomerase: GPI (142060974).
- D-Glucose 1-phosphate => alpha-D-Glucose 1,6-bisphosphate. 3-Phospho-D-glyceroyl phosphate + D-Glucose 1-phosphate <=> 3-Phospho-D-glycerate + alpha-D-Glucose 1,6-bisphosphate (R01660, EC 2.7.1.106). Catalysed by glucose-1,6-bisphosphate synthase: PGM2L1 (142062684).
- Cellobiose => D-Glucose. Cellobiose + H2O <=> 2 D-Glucose (R00306, EC 3.2.1.21). Catalysed by beta-glucosidase: 142066782; beta-glucosidase: 142056987.
- Cellodextrin => Cellobiose + D-Glucose. Cellodextrin + (n-2) H2O <=> (n-2) D-Glucose + Cellobiose (R02887, EC 3.2.1.21). Catalysed by beta-glucosidase: 142066782; beta-glucosidase: 142056987.
- Starch <=> Dextrin + Maltose (R02112, EC 3.2.1.1). Catalysed by alpha-amylase: 142059425.
- Maltose => D-Glucose. Maltose + H2O <=> 2 D-Glucose (R00028, EC 3.2.1.20). Catalysed by alpha-glucosidase: 142056844; lysosomal alpha-glucosidase: 142062488, GAA (142065472); neutral alpha-glucosidase C: GANC (142062748).
- Maltodextrin => Maltose. Maltodextrin + H2O <=> Maltose (R11262, EC 3.2.1.1). Catalysed by alpha-amylase: 142059425.
- UDP-glucose => D-Glucose 1-phosphate. UDP-glucose + H2O <=> UMP + D-Glucose 1-phosphate (R00287, EC 3.6.1.9). Catalysed by ectonucleotide pyrophosphatase/phosphodiesterase family member 1/3: ENPP1 (142054727), ENPP3 (142054728).
- Sucrose => D-Glucose + D-Fructose. Sucrose + H2O <=> D-Fructose + D-Glucose (R00801, EC 3.2.1.20). Catalysed by alpha-glucosidase: 142056844; lysosomal alpha-glucosidase: 142062488, GAA; neutral alpha-glucosidase C: GANC.
- D-Fructose => D-Fructose 6-phosphate. ATP + D-Fructose <=> ADP + D-Fructose 6-phosphate (R00760, EC 2.7.1.1). Catalysed by hexokinase: 142064593.
- beta-D-Glucoside => D-Glucose. beta-D-Glucoside + H2O <=> D-Glucose + ROH (R03527, EC 3.2.1.21). Catalysed by beta-glucosidase: 142066782; beta-glucosidase: 142056987.

## Other genes on the map
- PGM2 (142056591): phosphoglucomutase / phosphopentomutase [K15779; EC 5.4.2.2, 5.4.2.7]

The pathway described above: Starch and sucrose metabolism - Phalacrocorax aristotelis (European shag)
KEGG pathway parx00500
Class: Metabolism > Carbohydrate metabolism

## Modules complete in this genome
- Glycogen degradation, glycogen => glucose-6P (M00855)
- Glycogen biosynthesis, glucose-1P => glycogen/starch (M00854)
